# Pentose and glucuronate interconversions - Nostoc sphaeroides
KEGG pathway nsh00040
Organism: Nostoc sphaeroides (Prokaryotes > Bacteria > Cyanobacteriota > Nostoc)
Derived from the reference map by orthology, which does not show that the pathway is active here.
Class: Metabolism > Carbohydrate metabolism

Reactions:
UDP-glucose <=> UDP-glucuronate. UDP-glucose + H2O + 2 NAD+ <=> UDP-glucuronate + 2 NADH + 2 H+ (R00286, EC 1.1.1.22). Catalysed by UDPglucose 6-dehydrogenase: GXM_00154.
Xylitol <=> D-Xylulose. Xylitol + NAD+ <=> D-Xylulose + NADH + H+ (R01896, EC 1.1.1.14). Catalysed by L-iditol 2-dehydrogenase: GXM_04021, GXM_06000.
D-Glucose 1-phosphate => UDP-glucose. UTP + D-Glucose 1-phosphate <=> Diphosphate + UDP-glucose (R00289, EC 2.7.7.9). Catalysed by UTP--glucose-1-phosphate uridylyltransferase: GXM_00656.
2,5-Dioxopentanoate => 2-Oxoglutarate. 2,5-Dioxopentanoate + NAD+ + H2O <=> 2-Oxoglutarate + NADH + H+ (R11768, EC 1.2.1.-). Catalysed by alpha-ketoglutaric semialdehyde dehydrogenase: GXM_01644.
D-Ribulose 5-phosphate <=> D-Xylulose 5-phosphate (R01529, EC 5.1.3.1). Catalysed by ribulose-phosphate 3-epimerase: GXM_06297.
D-Ribulose <=> D-Ribulose 5-phosphate. ATP + D-Ribulose <=> ADP + D-Ribulose 5-phosphate (R01526, EC 2.7.1.47). Catalysed by D-ribulokinase: GXM_05392.
